A KEGG organism pathway
Organism: Litchfieldia suaedae (Prokaryotes > Bacteria > Bacilli > Litchfieldia)
The steps and any description are KEGG's general ones. This genome's genes are matched to them by orthology.

Reactions
L-Tyrosine <=> 3-(4-Hydroxyphenyl)pyruvate. L-Tyrosine + 2-Oxoglutarate <=> 3-(4-Hydroxyphenyl)pyruvate + L-Glutamate (R00734, EC 2.6.1.1, 2.6.1.9). Catalysed by aspartate aminotransferase: IM538_15575; histidinol-phosphate aminotransferase: IM538_12480, IM538_15710.
3-(4-Hydroxyphenyl)pyruvate => Homogentisate. 3-(4-Hydroxyphenyl)pyruvate + Oxygen <=> Homogentisate + CO2 (R02521, EC 1.13.11.27). Catalysed by 4-hydroxyphenylpyruvate dioxygenase: hppD (IM538_12485).
Homogentisate => 4-Maleylacetoacetate. Homogentisate + Oxygen <=> 4-Maleylacetoacetate (R02519, EC 1.13.11.5). Catalysed by homogentisate 1,2-dioxygenase: IM538_12465.
4-Hydroxyphenylacetate => 3,4-Dihydroxyphenylacetate. 4-Hydroxyphenylacetate + Oxygen + NADH + H+ <=> 3,4-Dihydroxyphenylacetate + NAD+ + H2O (R02698, EC 1.14.14.9). Catalysed by 4-hydroxyphenylacetate 3-monooxygenase: hpaB (IM538_04930).
L-Tyrosine <=> 3-(4-Hydroxyphenyl)pyruvate. L-Tyrosine + H2O + NAD+ <=> 3-(4-Hydroxyphenyl)pyruvate + Ammonia + NADH + H+ (R09830, EC 1.4.1.20). Catalysed by phenylalanine dehydrogenase: IM538_12510.
Succinate semialdehyde => Succinate. Succinate semialdehyde + NAD+ + H2O <=> Succinate + NADH + H+ (R00713, EC 1.2.1.16). Catalysed by succinate-semialdehyde dehydrogenase / glutarate-semialdehyde dehydrogenase: IM538_23080.
Succinate semialdehyde => Succinate. Succinate semialdehyde + NADP+ + H2O <=> Succinate + NADPH + H+ (R00714, EC 1.2.1.16, 1.2.1.79). Catalysed by succinate-semialdehyde dehydrogenase / glutarate-semialdehyde dehydrogenase: IM538_23080.
3-Hydroxyphenylacetate => 3,4-Dihydroxyphenylacetate. 3-Hydroxyphenylacetate + Oxygen + NADH + H+ <=> 3,4-Dihydroxyphenylacetate + NAD+ + H2O (R03299, EC 1.14.14.9). Catalysed by 4-hydroxyphenylacetate 3-monooxygenase: hpaB.
3,4-Dihydroxyphenylethyleneglycol <=> 3,4-Dihydroxymandelaldehyde. 3,4-Dihydroxyphenylethyleneglycol + NAD+ <=> 3,4-Dihydroxymandelaldehyde + NADH + H+ (R04880, EC 1.1.1.1). Catalysed by S-(hydroxymethyl)glutathione dehydrogenase / alcohol dehydrogenase: IM538_04670, IM538_20575; acetaldehyde dehydrogenase / alcohol dehydrogenase: adhE (IM538_20920).

The pathway described above: Tyrosine metabolism - Litchfieldia suaedae
KEGG pathway csua00350
Class: Metabolism > Amino acid metabolism
